Organism: [Emmonsia] crescens. Proteins placed by automatic annotation (unreviewed entries).

Sub-pathway: (R)-lactate from methylglyoxal
Step 1 of 2: lactoylglutathione lyase (EC 4.4.1.5). Genes: GX50_05688 (A0A2B7ZDT5)
  (R)-S-lactoylglutathione = methylglyoxal + glutathione [RHEA:19069]
Step 2 of 2: hydroxyacylglutathione hydrolase (EC 3.1.2.6). Genes: GX50_02193 (A0A2B7ZMS6)
  an S-(2-hydroxyacyl)glutathione + H2O = a 2-hydroxy carboxylate + glutathione + H(+) [RHEA:21864]

Pathway: methylglyoxal degradation (secondary metabolite metabolism) in [Emmonsia] crescens.
